Organism: Glycine max
Source: MapMan bin assignment (MapMan store resource 533)

Genes assigned to this bin (1):
- ATG7 (autophagy-related protein ATG7)

MapMan bin: Protein homeostasis > autophagy > phagophore expansion > ATG8/12-activating E1 protein (ATG7)
Identifier: 19.3.3.2
Parent bin: Protein homeostasis > autophagy > phagophore expansion
